Plant reproduction > flowering > flowering modulation > FRI-C transcription effector complex > FLC-binding component SUF4
Chenopodium quinoa, MapMan bin assignment (MapMan store resource 546)

Identifier: 28.1.3.4.2
Parent bin: Plant reproduction > flowering > flowering modulation > FRI-C transcription effector complex

Genes assigned to this bin (3):
- aur62003535-ra
- aur62017849-ra
- aur62036780-ra
